Organism: Digitaria exilis
Source: MapMan bin assignment (PLAZA 5.0)

Genes assigned to this bin (3):
- Dexi7A01G0021350
- Dexi9A01G0017610
- Dexi9B01G0017310

MapMan bin: Solute transport > carrier-mediated transport > fatty acid transporter (FAX)
Identifier: 24.2.21
Parent bin: Solute transport > carrier-mediated transport
